Ubiquinone and other terpenoid-quinone biosynthesis in Photobacterium phosphoreum
Subsystem of Photobacterium_phosphoreum_MAG_01_testmultiplegenomes (TheMEMOLab/SalmonMicrobialGenomeAtlas_SMGA), a genome-scale metabolic model of Photobacterium phosphoreum. It holds 15 reactions and 12 genes.
The model file names no subsystems; reactions are grouped by the subsystem or pathway that their identifiers have in BiGG, VMH, KEGG or MetaCyc, so a group may be only a fragment of its pathway.

1. chorismate pyruvate lyase 4 hydroxybenzoate forming (R_rxn00966), EC 4.1.3.40
   Chorismate -> Pyruvate + 4-Hydroxybenzoate  (cytosol)
   Genes: Photobacterium_phosphoreum_MAG_01__testmultiplegenomes.RAST.CDS.102

2. all trans octaprenyl diphosphate 4 hydroxybenzoate 3 octaprenyltransferase (R_rxn03893), EC 2.5.1.-, 2.5.1.39
   4-Hydroxybenzoate + All-trans-Octaprenyl diphosphate -> H+ + Diphosphate + 3-Octaprenyl-4-hydroxybenzoate  (cytosol)
   Genes: Photobacterium_phosphoreum_MAG_01__testmultiplegenomes.RAST.CDS.103

3. 3 octaprenyl 4 hydroxybenzoate carboxy lyase (R_rxn03393), EC 4.1.1.-
   H+ + 3-Octaprenyl-4-hydroxybenzoate -> CO2 + 2-Octaprenylphenol  (cytosol)
   Genes: Photobacterium_phosphoreum_MAG_01__testmultiplegenomes.RAST.CDS.812

4. R04987 (R_rxn03394), EC 1.14.13.-
   H+ + O2 + NADPH + 2-Octaprenylphenol -> H2O + NADP+ + 2-Octaprenyl-6-hydroxyphenol  (cytosol)
   Genes: Photobacterium_phosphoreum_MAG_01__testmultiplegenomes.RAST.CDS.339

5. S adenosyl L methionine 3 all trans octaprenylbenzene 1 2 diol 2 O methyltransferase (R_rxn03395), EC 2.1.1.222
   S-Adenosyl-L-methionine + 2-Octaprenyl-6-hydroxyphenol -> H+ + S-Adenosyl-L-homocysteine + 2-Octaprenyl-6-methoxyphenol  (cytosol)
   Genes: unknown gene

6. R04989 (R_rxn03396), EC 1.14.13.-
   O2 + NADPH + 2-Octaprenyl-6-methoxyphenol -> H2O + H+ + NADP+ + 2-Octaprenyl-6-methoxy-1,4-benzoquinone  (cytosol)
   Genes: Photobacterium_phosphoreum_MAG_01__testmultiplegenomes.RAST.CDS.338

7. R_rxn03397, EC 2.1.1.201
   S-Adenosyl-L-methionine + 2-Octaprenyl-6-methoxy-1,4-benzoquinone -> H+ + S-Adenosyl-L-homocysteine + 2-Octaprenyl-3-methyl-6-methoxy-1,4-benzoquinone  (cytosol)
   Genes: Photobacterium_phosphoreum_MAG_01__testmultiplegenomes.RAST.CDS.1003

8. 2 Octaprenyl 3 methyl 6 methoxy 1 4 benzoquinone NADPH2 oxygen oxidoreductase (R_rxn04139), EC 1.14.13.-
   H+ + O2 + NADPH + 2-Octaprenyl-3-methyl-6-methoxy-1,4-benzoquinone -> H2O + NADP+ + ocmhmxbq  (cytosol)
   Genes: Photobacterium_phosphoreum_MAG_01__testmultiplegenomes.RAST.CDS.675

9. R05614 (R_rxn11946), EC 2.1.1.64
   S-Adenosyl-L-methionine + ocmhmxbq -> H+ + S-Adenosyl-L-homocysteine + Ubiquinone-8  (cytosol)
   Genes: unknown gene

10. solanesyl diphosphate 4 hydroxybenzoate nonaprenyltransferase (R_rxn05034), EC 2.5.1.39
   4-Hydroxybenzoate + atnodp -> H+ + Diphosphate + nprnlhb  (cytosol)
   Genes: Photobacterium_phosphoreum_MAG_01__testmultiplegenomes.RAST.CDS.103

11. chorismate hydroxymutase (R_rxn01258), EC 5.4.4.2, 5.4.99.6
   Chorismate <-> Isochorismate  (cytosol)
   Genes: Photobacterium_phosphoreum_MAG_01__testmultiplegenomes.RAST.CDS.590 or Photobacterium_phosphoreum_MAG_01__testmultiplegenomes.RAST.CDS.590

12. 2 succinyl 5 enolpyruvyl 6 hydroxy 3 cyclohexene 1 carboxylate synthase (R_rxn11702), EC 2.2.1.9
   H+ + 2-Oxoglutarate + Isochorismate -> CO2 + 2s5epchc  (cytosol)
   Genes: Photobacterium_phosphoreum_MAG_01__testmultiplegenomes.RAST.CDS.589

13. 2 succinyl 6 hydroxy 2 4 cyclohexadiene 1 carboxylate synthase (R_rxn11703), EC 4.2.99.20
   2s5epchc -> Pyruvate + 2-Succinyl-6-hydroxy-2,4-cyclohexadiene-1-carboxylate  (cytosol)
   Genes: Photobacterium_phosphoreum_MAG_01__testmultiplegenomes.RAST.CDS.588

14. 1R 6R 6 hydroxy 2 succinylcyclohexa 2 4 diene 1 carboxylate hydrolyase 2 succinylbenzoate forming (R_rxn02832), EC 4.2.1.113
   2-Succinyl-6-hydroxy-2,4-cyclohexadiene-1-carboxylate -> H2O + O-Succinylbenzoate  (cytosol)
   Genes: Photobacterium_phosphoreum_MAG_01__testmultiplegenomes.RAST.CDS.587

15. O Succinylbenzoate CoA ligase AMP forming (R_rxn02831), EC 6.2.1.26
   ATP + CoA + O-Succinylbenzoate -> H+ + Diphosphate + AMP + O-Succinylbenzoyl-CoA  (cytosol)
   Genes: Photobacterium_phosphoreum_MAG_01__testmultiplegenomes.RAST.CDS.586